CDP-diacylglycerol biosynthesis in Cnuibacter physcomitrellae

Class: Phospholipid metabolism. Proteins placed by automatic annotation (unreviewed entries).

Sub-pathway: CDP-diacylglycerol from sn-glycerol 3-phosphate
Step 3 of 3: phosphatidate cytidylyltransferase (EC 2.7.7.41). Genes: B5808_06150 (A0A1X9LI86)
  a 1,2-diacyl-sn-glycero-3-phosphate + CTP + H(+) = a CDP-1,2-diacyl-sn-glycerol + diphosphate [RHEA:16229]
